Urate degradation in Pheucticus melanocephalus

Class: Purine metabolism. Proteins placed by automatic annotation (unreviewed entries).

Sub-pathway: (S)-allantoin from urate
Step 1 of 3: factor independent urate hydroxylase (EC 1.7.3.3). Genes: Uox (PHEMEL_R11244, A0A7K7DFD8)
  urate + O2 + H2O = 5-hydroxyisourate + H2O2 [RHEA:21368]
